MapMan bin: RNA homeostasis > mRNA surveillance pathways > No-Go Decay (NGD) pathway > Ribosome-associated Quality Control (RQC) complex > E3 ubiquitin ligase component *(LTN1)
Species: Solanum tuberosum
Database: MapMan bin assignment (Mercator4 v7, UniTato)
Identifier: 16.2.3.2.1
Parent bin: RNA homeostasis > mRNA surveillance pathways > No-Go Decay (NGD) pathway > Ribosome-associated Quality Control (RQC) complex

Genes assigned to this bin (1):
- Soltu.DM.09G013510
